L-methionine biosynthesis via de novo pathway in Melaminivora alkalimesophila

Class: Amino-acid biosynthesis. Proteins placed by automatic annotation (unreviewed entries).

Sub-pathway: L-homoserine from L-aspartate
Step 1 of 3: aspartate kinase (EC 2.7.2.4). Genes: DFR36_107114 (A0A317RB87)
  L-aspartate + ATP = 4-phospho-L-aspartate + ADP [RHEA:23776]
Step 2 of 3: aspartate-semialdehyde dehydrogenase (EC 1.2.1.11). Genes: DFR36_105159 (A0A317RCV6)
  L-aspartate 4-semialdehyde + phosphate + NADP(+) = 4-phospho-L-aspartate + NADPH + H(+) [RHEA:24284]

Sub-pathway: O-succinyl-L-homoserine from L-homoserine
Step 1 of 1: homoserine O-succinyltransferase (EC 2.3.1.46). Genes: metXS (DFR36_103104, A0A317RC63)
  L-homoserine + succinyl-CoA = O-succinyl-L-homoserine + CoA [RHEA:22008]

Sub-pathway: L-homocysteine from O-succinyl-L-homoserine
Step 1 of 1. Genes: metZ (DFR36_101507, A0A317RIT9)
  O-succinyl-L-homoserine + hydrogen sulfide = L-homocysteine + succinate [RHEA:27826]

Sub-pathway: L-methionine from L-homocysteine (MetE route)
Step 1 of 1: 5-methyltetrahydropteroyltriglutamate--homocysteine S-methyltransferase (EC 2.1.1.14). Genes: metE (DFR36_10539, A0A317REH4)
  5-methyltetrahydropteroyltri-L-glutamate + L-homocysteine = tetrahydropteroyltri-L-glutamate + L-methionine [RHEA:21196]

Sub-pathway: L-methionine from L-homocysteine (MetH route)
Step 1 of 1: methionine synthase (EC 2.1.1.13). Genes: DFR36_103267 (A0A317RC07)
  (6S)-5-methyl-5,6,7,8-tetrahydrofolate + L-homocysteine = (6S)-5,6,7,8-tetrahydrofolate + L-methionine [RHEA:11172]

Not placed at a step:
Other members. Genes: DFR36_105132 (A0A317RAM8)
